Nucleotide metabolism > purines > catabolism
Beta vulgaris subsp. vulgaris, MapMan bin assignment (MapMan store resource 534)

Identifier: 6.1.5
Parent bin: Nucleotide metabolism > purines
Child terms with annotated genes: Nucleotide metabolism > purines > catabolism > IMP/GMP-specific phosphohydrolase (1); Nucleotide metabolism > purines > catabolism > ureidoglycolate amidohydrolase (1); Nucleotide metabolism > purines > catabolism > guanosine deaminase (GSDA) (3); Nucleotide metabolism > purines > catabolism > NSH1-NSH2 nucleoside hydrolase heterodimer (2); Nucleotide metabolism > purines > catabolism > xanthine dehydrogenase (XDH) (1); Nucleotide metabolism > purines > catabolism > urate oxidase (UOX) (1); Nucleotide metabolism > purines > catabolism > S-allantoin synthase (TTL) (1); Nucleotide metabolism > purines > catabolism > allantoinase (ALN) (1); Nucleotide metabolism > purines > catabolism > allantoate amidohydrolase (AAH) (1); Nucleotide metabolism > purines > catabolism > ureidoglycine aminohydrolase (1)

Nucleotide metabolism > purines > catabolism > IMP/GMP-specific phosphohydrolase (1):
- bv1_012940_nfor

Nucleotide metabolism > purines > catabolism > ureidoglycolate amidohydrolase (1):
bv3_056630_pkeo

Nucleotide metabolism > purines > catabolism > guanosine deaminase (GSDA) (3):
bv4_082340_eeuz, bv4_082350_qhtu, bv4_082360_zzxz

Nucleotide metabolism > purines > catabolism > NSH1-NSH2 nucleoside hydrolase heterodimer (2):
bv6_153490_ctsw bv7_159760_twpj

Nucleotide metabolism > purines > catabolism > xanthine dehydrogenase (XDH) (1):
bv4_072500_mhcr

Nucleotide metabolism > purines > catabolism > urate oxidase (UOX) (1):
bv4_097600_uxef

Nucleotide metabolism > purines > catabolism > S-allantoin synthase (TTL) (1):
bv1_017020_mroz

Nucleotide metabolism > purines > catabolism > allantoinase (ALN) (1):
bv8_183390_mask

Nucleotide metabolism > purines > catabolism > allantoate amidohydrolase (AAH) (1):
- bv7_163200_eihj

Nucleotide metabolism > purines > catabolism > ureidoglycine aminohydrolase (1):
bv5_105280_jrcs
